Organism: Lonicera japonica
Source: MapMan bin assignment (PLAZA 5.0)

Class XI (6):
Lj2C1139G2, Lj6C640G10, Lj7C681T4, Lj9C618T10, Lj3C630G10, Lj8C15G13

Class VIII (2):
Lj3A846G61, Lj8A160G68

Receptor (7):
Lj2C1156G2 Lj2C1156T1 Lj3C866T18 Lj5C118T20 Lj6A742G69 Lj7A491T46 Lj9A456T32

Adaptor (4):
Lj2A56T89, Lj2A1172T37, Lj3A939T99, Lj2C1105G5

Adaptor (5):
Lj1P1237T32, Lj2P263T25, Lj7C439T1, Lj8A726T44, Lj9A704T73

MapMan bin: Cytoskeleton organisation > microfilament network > myosin microfilament-based motor protein activities
Identifier: 20.2.4
Parent bin: Cytoskeleton organisation > microfilament network
Child terms with annotated genes: Cytoskeleton organisation > microfilament network > myosin microfilament-based motor protein activities > class XI myosin (6); Cytoskeleton organisation > microfilament network > myosin microfilament-based motor protein activities > class VIII myosin (2); Cytoskeleton organisation > microfilament network > myosin microfilament-based motor protein activities > myosin receptor (MyoB) (7); Cytoskeleton organisation > microfilament network > myosin microfilament-based motor protein activities > myosin adaptor protein (MadA) (4); Cytoskeleton organisation > microfilament network > myosin microfilament-based motor protein activities > myosin adaptor protein (MadB) (5)
